Phenylalanine, tyrosine and tryptophan biosynthesis - Legionella waltersii
KEGG pathway lwa00400
Organism: Legionella waltersii (Prokaryotes > Bacteria > other Gammaproteobacteria > Legionella)
Projected from a reference pathway through KEGG orthologs, so not all of it need apply to this organism.
Class: Metabolism > Amino acid metabolism

Shikimate pathway, phosphoenolpyruvate + erythrose-4P => chorismate (module M00022, complete in this genome)
1. Phosphoenolpyruvate + D-Erythrose 4-phosphate => 2-Dehydro-3-deoxy-D-arabino-heptonate 7-phosphate. Phosphoenolpyruvate + D-Erythrose 4-phosphate + H2O <=> 2-Dehydro-3-deoxy-D-arabino-heptonate 7-phosphate + Orthophosphate (R01826, EC 2.5.1.54). Catalysed by 3-deoxy-7-phosphoheptulonate synthase: aroF (SAMEA4504053_0508), aroG (SAMEA4504053_2274).
2. 2-Dehydro-3-deoxy-D-arabino-heptonate 7-phosphate => 3-Dehydroquinate. 2-Dehydro-3-deoxy-D-arabino-heptonate 7-phosphate <=> 3-Dehydroquinate + Orthophosphate (R03083, EC 4.2.3.4). Catalysed by 3-dehydroquinate synthase: aroB (SAMEA4504053_1269).
3. 3-Dehydroquinate <=> 3-Dehydroshikimate. 3-Dehydroquinate <=> 3-Dehydroshikimate + H2O (R03084, EC 4.2.1.10). Catalysed by 3-dehydroquinate dehydratase II: aroQ (SAMEA4504053_0767).
4. 3-Dehydroshikimate <=> Shikimate. Shikimate + NADP+ <=> 3-Dehydroshikimate + NADPH + H+ (R02413, EC 1.1.1.25). Catalysed by shikimate dehydrogenase: aroE (SAMEA4504053_3324).
5. Shikimate => Shikimate 3-phosphate. ATP + Shikimate <=> ADP + Shikimate 3-phosphate (R02412, EC 2.7.1.71). Catalysed by shikimate kinase: aroK_1 (SAMEA4504053_1268), aroK_2 (SAMEA4504053_2367).
6. Shikimate 3-phosphate <=> 5-O-(1-Carboxyvinyl)-3-phosphoshikimate. Phosphoenolpyruvate + Shikimate 3-phosphate <=> Orthophosphate + 5-O-(1-Carboxyvinyl)-3-phosphoshikimate (R03460, EC 2.5.1.19). Catalysed by 3-phosphoshikimate 1-carboxyvinyltransferase: aroA (SAMEA4504053_1592).
7. 5-O-(1-Carboxyvinyl)-3-phosphoshikimate => Chorismate. 5-O-(1-Carboxyvinyl)-3-phosphoshikimate <=> Chorismate + Orthophosphate (R01714, EC 4.2.3.5). Catalysed by chorismate synthase: aroC (SAMEA4504053_2538).

Tryptophan biosynthesis, chorismate => tryptophan (module M00023, complete in this genome)
1. Chorismate => Anthranilate. Chorismate + Ammonia <=> Anthranilate + Pyruvate + H2O (R00985, EC 4.1.3.27). Catalysed by anthranilate synthase: trpE (SAMEA4504053_1919). Alternatively: Chorismate + L-Glutamine <=> Anthranilate + Pyruvate + L-Glutamate (R00986, EC 4.1.3.27). Catalysed by anthranilate synthase: trpE.
2. Anthranilate <=> N-(5-Phospho-D-ribosyl)anthranilate. N-(5-Phospho-D-ribosyl)anthranilate + Diphosphate <=> Anthranilate + 5-Phospho-alpha-D-ribose 1-diphosphate (R01073, EC 2.4.2.18). Catalysed by anthranilate phosphoribosyltransferase: trpD (SAMEA4504053_1164).
3. N-(5-Phospho-D-ribosyl)anthranilate <=> 1-(2-Carboxyphenylamino)-1-deoxy-D-ribulose 5-phosphate (R03509, EC 5.3.1.24). Catalysed by phosphoribosylanthranilate isomerase: trpF (SAMEA4504053_1495).
4. 1-(2-Carboxyphenylamino)-1-deoxy-D-ribulose 5-phosphate <=> Indoleglycerol phosphate. 1-(2-Carboxyphenylamino)-1-deoxy-D-ribulose 5-phosphate <=> Indoleglycerol phosphate + CO2 + H2O (R03508, EC 4.1.1.48). Catalysed by indole-3-glycerol phosphate synthase: trpC (SAMEA4504053_1163).
5. Indoleglycerol phosphate <=> L-Tryptophan. L-Serine + Indoleglycerol phosphate <=> L-Tryptophan + D-Glyceraldehyde 3-phosphate + H2O (R02722, EC 4.2.1.20). Catalysed by tryptophan synthase alpha chain: trpA (SAMEA4504053_1497); tryptophan synthase beta chain: trpB (SAMEA4504053_1496).

Tyrosine biosynthesis, chorismate => HPP => tyrosine (module M00025, partly present)
1. Chorismate <=> Prephenate (R01715, EC 5.4.99.5). Catalysed by chorismate mutase / prephenate dehydrogenase: tyrA (SAMEA4504053_0509).
2. Prephenate <=> 3-(4-Hydroxyphenyl)pyruvate. Prephenate + NAD+ <=> 3-(4-Hydroxyphenyl)pyruvate + CO2 + NADH + H+ (R01728, EC 1.3.1.12). Catalysed by chorismate mutase / prephenate dehydrogenase: tyrA.
3. 3-(4-Hydroxyphenyl)pyruvate <=> L-Tyrosine. L-Tyrosine + 2-Oxoglutarate <=> 3-(4-Hydroxyphenyl)pyruvate + L-Glutamate (R00734, EC 2.6.1.1, 2.6.1.9). Catalysed by aspartate aminotransferase: SAMEA4504053_0056; histidinol-phosphate aminotransferase: hisC (SAMEA4504053_1421), hisC-2 (SAMEA4504053_2241).

Further reactions
* Phenylpyruvate <=> L-Phenylalanine. L-Phenylalanine + 2-Oxoglutarate <=> Phenylpyruvate + L-Glutamate (R00694, EC 2.6.1.1, 2.6.1.9). Catalysed by aspartate aminotransferase: SAMEA4504053_0056; histidinol-phosphate aminotransferase: hisC, hisC-2.
* Indoleglycerol phosphate <=> Indole. Indoleglycerol phosphate <=> Indole + D-Glyceraldehyde 3-phosphate (R02340, EC 4.2.1.20). Catalysed by tryptophan synthase alpha chain: trpA; tryptophan synthase beta chain: trpB.
* Indole => L-Tryptophan. L-Serine + Indole <=> L-Tryptophan + H2O (R00674, EC 4.2.1.20). Catalysed by tryptophan synthase alpha chain: trpA; tryptophan synthase beta chain: trpB.
* L-Phenylalanine => L-Tyrosine. Tetrahydrobiopterin + L-Phenylalanine + Oxygen <=> Dihydrobiopterin + L-Tyrosine + H2O (R01795, EC 1.14.16.1). Catalysed by phenylalanine-4-hydroxylase: phhA (SAMEA4504053_3145).

Modules complete in this genome
* Shikimate pathway, phosphoenolpyruvate + erythrose-4P => chorismate (M00022)
* Tryptophan biosynthesis, chorismate => tryptophan (M00023)
